A KEGG organism pathway
Organism: Trichoderma atroviride (Eukaryotes > Fungi > Ascomycetes > Sordariomycetes)
The steps and any description are KEGG's general ones. This genome's genes are matched to them by orthology.

## Reaction sequence 1 (genes listed for only part of it)
1. GTP => 2,5-Diamino-6-(5-phospho-D-ribosylamino)pyrimidin-4(3H)-one. GTP + 4 H2O <=> Formate + 2,5-Diamino-6-(5-phospho-D-ribosylamino)pyrimidin-4(3H)-one + 2 Orthophosphate (R00425, EC 3.5.4.25). Catalysed by GTP cyclohydrolase II: TrAtP1_007138 (25784847).
2. 2,5-Diamino-6-(5-phospho-D-ribosylamino)pyrimidin-4(3H)-one => 2,5-Diamino-6-(5-phospho-D-ribitylamino)pyrimidin-4(3H)-one. 2,5-Diamino-6-(5-phospho-D-ribosylamino)pyrimidin-4(3H)-one + NADH + H+ <=> 2,5-Diamino-6-(5-phospho-D-ribitylamino)pyrimidin-4(3H)-one + NAD+ (R09375, EC 1.1.1.302). Catalysed by 2,5-diamino-6-(ribosylamino)-4(3H)-pyrimidinone 5'-phosphate reductase: TrAtP1_001683 (25776003). Alternatively: 2,5-Diamino-6-(5-phospho-D-ribosylamino)pyrimidin-4(3H)-one + NADPH + H+ <=> 2,5-Diamino-6-(5-phospho-D-ribitylamino)pyrimidin-4(3H)-one + NADP+ (R09376, EC 1.1.1.302). Catalysed by 2,5-diamino-6-(ribosylamino)-4(3H)-pyrimidinone 5'-phosphate reductase: TrAtP1_001683.
3. 2,5-Diamino-6-(5-phospho-D-ribitylamino)pyrimidin-4(3H)-one => 5-Amino-6-(5'-phospho-D-ribitylamino)uracil. Reaction R09377. No gene is listed for this step.
4. 5-Amino-6-(5'-phospho-D-ribitylamino)uracil => 5-Amino-6-(1-D-ribitylamino)uracil. Reaction R07280. No gene is listed for this step.
5. New starting compound: D-Ribulose 5-phosphate => L-3,4-Dihydroxybutan-2-one 4-phosphate. D-Ribulose 5-phosphate <=> L-3,4-Dihydroxybutan-2-one 4-phosphate + Formate (R07281, EC 4.1.99.12). Catalysed by 3,4-dihydroxy 2-butanone 4-phosphate synthase: TrAtP1_008660 (25776070).
6. 5-Amino-6-(1-D-ribitylamino)uracil + L-3,4-Dihydroxybutan-2-one 4-phosphate => 6,7-Dimethyl-8-(D-ribityl)lumazine. 5-Amino-6-(1-D-ribitylamino)uracil + L-3,4-Dihydroxybutan-2-one 4-phosphate <=> 6,7-Dimethyl-8-(D-ribityl)lumazine + 2 H2O + Orthophosphate (R04457, EC 2.5.1.78). Catalysed by 6,7-dimethyl-8-ribityllumazine synthase: TrAtP1_003581 (25781552).
7. 6,7-Dimethyl-8-(D-ribityl)lumazine => Riboflavin. 2 6,7-Dimethyl-8-(D-ribityl)lumazine <=> Riboflavin + 5-Amino-6-(1-D-ribitylamino)uracil (R00066, EC 2.5.1.9). Catalysed by riboflavin synthase: TrAtP1_003655 (25786096).
8. Riboflavin => FMN. ATP + Riboflavin <=> ADP + FMN (R00549, EC 2.7.1.26). Catalysed by riboflavin kinase: TrAtP1_008813 (25775834).
9. FMN => FAD. ATP + FMN <=> Diphosphate + FAD (R00161, EC 2.7.7.2). Catalysed by FAD synthetase: TrAtP1_003529 (25784168).

## Further reactions
  FMN => Riboflavin. FMN + H2O <=> Riboflavin + Orthophosphate (R00548, EC 3.1.3.2). Catalysed by acid phosphatase: TrAtP1_004411 (25782097), TrAtP1_012323 (25785049); low molecular weight phosphotyrosine protein phosphatase: TrAtP1_006940 (25782453).
  Dimethylallyl phosphate + Reduced FMN => Prenylated FMNH2. Dimethylallyl phosphate + Reduced FMN <=> Prenylated FMNH2 + Orthophosphate (R11225, EC 2.5.1.129). Catalysed by flavin prenyltransferase: TrAtP1_013173 (25784320).
  Dimethylallyl diphosphate => Dimethylallyl phosphate. Dimethylallyl diphosphate + H2O <=> Dimethylallyl phosphate + Orthophosphate (R12896, EC 3.6.1.-). Catalysed by ADP-ribose diphosphatase: TrAtP1_012061 (25781187).

Name of this pathway: Riboflavin metabolism - Trichoderma atroviride
KEGG pathway tatv00740
Class: Metabolism > Metabolism of cofactors and vitamins
